L-arginine degradation via ADI pathway in Carnobacterium viridans

Class: Amino-acid degradation. Proteins placed by automatic annotation (unreviewed entries).

Sub-pathway: carbamoyl phosphate from L-arginine
Step 1 of 2: arginine deiminase (EC 3.5.3.6). Genes: arcA (SAMN04487752_1358, A0A1H0Z720)
  L-arginine + H2O = L-citrulline + NH4(+) [RHEA:19597]
